A KEGG organism pathway
Organism: Thermovirga lienii (Prokaryotes > Bacteria > Synergistota > Thermovirga)
Derived from the reference map by orthology, which does not show that the pathway is active here.

[Reaction sequence 1 (genes listed for only part of it)]
(1) L-Histidine => Urocanate. L-Histidine <=> Urocanate + Ammonia (R01168, EC 4.3.1.3). Catalysed by histidine ammonia-lyase: Tlie_1023.
(2) Urocanate => 4-Imidazolone-5-propanoate. 4-Imidazolone-5-propanoate <=> Urocanate + H2O (R02914, EC 4.2.1.49). Catalysed by urocanate hydratase: Tlie_0370.
(3) 4-Imidazolone-5-propanoate => N-Formimino-L-glutamate. 4-Imidazolone-5-propanoate + H2O <=> N-Formimino-L-glutamate (R02288, EC 3.5.2.7). Catalysed by imidazolonepropionase: Tlie_0372.
(4) N-Formimino-L-glutamate => N-Formyl-L-glutamate. Reaction R02286. No gene is listed for this step.
(5) N-Formyl-L-glutamate => L-Glutamate. Reaction R00525. No gene is listed for this step.
Alternative to steps 4-5: N-Formimino-L-glutamate => L-Glutamate. N-Formimino-L-glutamate + H2O <=> L-Glutamate + Formamide (R02285, EC 3.5.3.8). Catalysed by formiminoglutamase: Tlie_0369. Alternatively: 5-Formiminotetrahydrofolate + L-Glutamate <=> Tetrahydrofolate + N-Formimino-L-glutamate (R02287, EC 2.1.2.5). Catalysed by glutamate formiminotransferase / 5-formyltetrahydrofolate cyclo-ligase: Tlie_0373.

[Reaction sequence 2 (genes listed for only part of it)]
(1) 5-Phospho-alpha-D-ribose 1-diphosphate <=> 1-(5-Phospho-D-ribosyl)-ATP. 1-(5-Phospho-D-ribosyl)-ATP + Diphosphate <=> ATP + 5-Phospho-alpha-D-ribose 1-diphosphate (R01071, EC 2.4.2.17). Catalysed by ATP phosphoribosyltransferase: Tlie_0834; ATP phosphoribosyltransferase regulatory subunit: Tlie_0835.
(2) 1-(5-Phospho-D-ribosyl)-ATP => Phosphoribosyl-AMP. 1-(5-Phospho-D-ribosyl)-ATP + H2O <=> Phosphoribosyl-AMP + Diphosphate (R04035, EC 3.6.1.31). Catalysed by phosphoribosyl-AMP cyclohydrolase / phosphoribosyl-ATP pyrophosphohydrolase: Tlie_0829.
(3) Phosphoribosyl-AMP => 5-(5-Phospho-D-ribosylaminoformimino)-1-(5-phosphoribosyl)-imidazole-4-carboxamide. Phosphoribosyl-AMP + H2O <=> 5-(5-Phospho-D-ribosylaminoformimino)-1-(5-phosphoribosyl)-imidazole-4-carboxamide (R04037, EC 3.5.4.19). Catalysed by phosphoribosyl-AMP cyclohydrolase / phosphoribosyl-ATP pyrophosphohydrolase: Tlie_0829.
(4) 5-(5-Phospho-D-ribosylaminoformimino)-1-(5-phosphoribosyl)-imidazole-4-carboxamide <=> N-(5'-Phospho-D-1'-ribulosylformimino)-5-amino-1-(5''-phospho-D-ribosyl)-4-imidazolecarboxamide (R04640, EC 5.3.1.16). Catalysed by phosphoribosylformimino-5-aminoimidazole carboxamide ribotide isomerase: Tlie_0831.
(5) N-(5'-Phospho-D-1'-ribulosylformimino)-5-amino-1-(5''-phospho-D-ribosyl)-4-imidazolecarboxamide => D-erythro-1-(Imidazol-4-yl)glycerol 3-phosphate. N-(5'-Phospho-D-1'-ribulosylformimino)-5-amino-1-(5''-phospho-D-ribosyl)-4-imidazolecarboxamide + L-Glutamine <=> D-erythro-1-(Imidazol-4-yl)glycerol 3-phosphate + 1-(5'-Phosphoribosyl)-5-amino-4-imidazolecarboxamide + L-Glutamate (R04558, EC 4.3.2.10). Catalysed by imidazole glycerol-phosphate synthase subunit HisF: Tlie_0830; imidazole glycerol-phosphate synthase subunit HisH: Tlie_0832.
(6) D-erythro-1-(Imidazol-4-yl)glycerol 3-phosphate => 3-(Imidazol-4-yl)-2-oxopropyl phosphate. D-erythro-1-(Imidazol-4-yl)glycerol 3-phosphate <=> 3-(Imidazol-4-yl)-2-oxopropyl phosphate + H2O (R03457, EC 4.2.1.19). Catalysed by imidazoleglycerol-phosphate dehydratase: Tlie_0833.
(7) 3-(Imidazol-4-yl)-2-oxopropyl phosphate <=> L-Histidinol phosphate. L-Histidinol phosphate + 2-Oxoglutarate <=> 3-(Imidazol-4-yl)-2-oxopropyl phosphate + L-Glutamate (R03243, EC 2.6.1.9). Catalysed by histidinol-phosphate aminotransferase: Tlie_0286, Tlie_0837, Tlie_1054, Tlie_1793.
(8) L-Histidinol phosphate => L-Histidinol. Reaction R03013. No gene is listed for this step.
(9) L-Histidinol => L-Histidinal. L-Histidinol + NAD+ <=> L-Histidinal + NADH + H+ (R03012, EC 1.1.1.23). Catalysed by histidinol dehydrogenase: Tlie_0836.
(10) L-Histidinal => L-Histidine. L-Histidinal + H2O + NAD+ <=> L-Histidine + NADH + H+ (R01163, EC 1.1.1.23). Catalysed by histidinol dehydrogenase: Tlie_0836.

The pathway described above: Histidine metabolism - Thermovirga lienii
KEGG pathway tli00340
Class: Metabolism > Amino acid metabolism

[Modules complete in this genome]
Histidine degradation, histidine => N-formiminoglutamate => glutamate (M00045)
